Pathway: Quorum sensing - Pseudomonas mediterranea
KEGG pathway pmed02024
Organism: Pseudomonas mediterranea (Prokaryotes > Bacteria > other Gammaproteobacteria > Pseudomonas)
The steps and any description are KEGG's general ones. This genome's genes are matched to them by orthology.
Class: Cellular Processes > Cellular community - prokaryotes

Quorum sensing (QS) is a regulatory system that allows bacteria to share information about cell density and adjust gene expression accordingly. All QS bacteria produce and release chemical signal molecules called autoinducers (AIs) that increase in concentration as a function of cell density. The most commonly studied AIs belong to one of the following three categories: acylated homoserine lactones, also referred to as AI-1, used by Gram-negative bacteria; peptide signals, used by Gram-positive bacteria; and AI-2, used by both Gram-negative and Gram-positive bacteria. QS can be divided into at least 4 steps: production of AIs by the bacterial cell; release of AIs, either actively or passively, into the surrounding environment; recognition of AIs by specific receptors; and leading to changes in gene regulation once they exceed a threshold concentration. The processes controlled by QS include virulence, competence, conjugation, antibiotic production, motility, sporulation, and biofilm formation.

Interactions and regulation (reference wiring, genes placed by orthology)
- E3Z27_08895 [qseC]/E3Z27_11615 [qseC] activates E3Z27_08890 [qseB]/E3Z27_11610 [qseB] and E3Z27_08485 [kdpE] by phosphorylation.
- crp group (crp, E3Z27_00860 [crp], E3Z27_07170 [crp], E3Z27_11170 [crp]) induces expression of E3Z27_00135 [zur].
- E3Z27_16155 [toxJ] induces expression of ribA, ribD and adeC/E3Z27_13110 [oprM]/E3Z27_18155 [oprM].

Genes
- hfq (E3Z27_02670): RNA chaperone Hfq [K03666]
- E3Z27_25625: anthranilate synthase component I [K01657; EC 4.1.3.27]
- E3Z27_25615: aminodeoxychorismate/anthranilate synthase component II [K01658; EC 4.1.3.27]
- E3Z27_16135: glycosyltransferase [K18101; EC 2.4.1.-]
- E3Z27_18720: hypothetical protein [K20259]
- E3Z27_08585: 3-deoxy-7-phosphoheptulonate synthase [K01626; EC 2.5.1.54]
- E3Z27_08665: 3-deoxy-7-phosphoheptulonate synthase class II [K01626; EC 2.5.1.54]
- E3Z27_10735: 3-deoxy-7-phosphoheptulonate synthase [K01626; EC 2.5.1.54]
- E3Z27_08895: two-component sensor histidine kinase [K07645; EC 2.7.13.3]
- E3Z27_11615: two-component sensor histidine kinase [K07645; EC 2.7.13.3]
- E3Z27_08890: response regulator [K07666]
- E3Z27_11610: response regulator [K07666]
- E3Z27_08485: response regulator [K07667]
- E3Z27_15935: hypothetical protein [K18098]
- E3Z27_05305: extracellular solute-binding protein [K02055]
- E3Z27_09785: extracellular solute-binding protein [K02055]
- E3Z27_10145: extracellular solute-binding protein [K02055]
- E3Z27_12985: extracellular solute-binding protein [K02055]
- E3Z27_14675: extracellular solute-binding protein [K02055]
- E3Z27_15615: extracellular solute-binding protein [K02055]
- E3Z27_20470: extracellular solute-binding protein [K02055]
- E3Z27_25655: extracellular solute-binding protein [K02055]
- E3Z27_05290: ABC transporter permease subunit [K02053]
- E3Z27_09805: ABC transporter permease subunit [K02053]
- E3Z27_12975: ABC transporter permease subunit [K02053]
- E3Z27_20485: ABC transporter permease subunit [K02053]
- E3Z27_25645: ABC transporter permease subunit [K02053]
- E3Z27_05295: ABC transporter permease subunit [K02054]
- E3Z27_09810: ABC transporter permease subunit [K02054]
- E3Z27_12980: ABC transporter permease subunit [K02054]
- E3Z27_20480: ABC transporter permease subunit [K02054]
- E3Z27_25650: ABC transporter permease subunit [K02054]
- E3Z27_05300: ATP-binding cassette domain-containing protein [K02052]
- E3Z27_09815: ATP-binding cassette domain-containing protein [K02052]
- E3Z27_12970: ATP-binding cassette domain-containing protein [K02052]
- E3Z27_20490: ATP-binding cassette domain-containing protein [K02052]
- potA (E3Z27_25660): polyamine ABC transporter ATP-binding protein [K02052]
- E3Z27_02825: ABC transporter substrate-binding protein [K01999]
- E3Z27_06295: high-affinity branched-chain amino acid ABC transporter substrate-binding protein [K01999]
- E3Z27_02830: branched-chain amino acid ABC transporter permease [K01997]
- livH (E3Z27_06290): high-affinity branched-chain amino acid ABC transporter permease LivH [K01997]
- livM (E3Z27_02835): high-affinity branched-chain amino acid ABC transporter permease LivM [K01998]
- livM (E3Z27_06285): high-affinity branched-chain amino acid ABC transporter permease LivM [K01998]
- E3Z27_02840: ATP-binding cassette domain-containing protein [K01995]
- livG (E3Z27_06280): high-affinity branched-chain amino acid ABC transporter ATP-binding protein LivG [K01995]
- E3Z27_02845: ATP-binding cassette domain-containing protein [K01996]
- E3Z27_06275: ATP-binding cassette domain-containing protein [K01996]
- E3Z27_06510: long-chain-fatty-acid--CoA ligase [K01897; EC 6.2.1.3]
- E3Z27_22290: AMP-binding protein [K01897; EC 6.2.1.3]
- E3Z27_00860: cyclic nucleotide-binding domain-containing protein [K10914]
- E3Z27_07170: cyclic nucleotide-binding domain-containing protein [K10914]
- E3Z27_11170: cyclic nucleotide-binding domain-containing protein [K10914]
- crp (E3Z27_25595): cAMP-activated global transcriptional regulator CRP [K10914]
- E3Z27_00135: transcriptional repressor [K09823]
- E3Z27_16155: helix-turn-helix transcriptional regulator [K20330]
- ribA (E3Z27_25080): GTP cyclohydrolase II [K01497; EC 3.5.4.25]
- ribD (E3Z27_25120): bifunctional diaminohydroxyphosphoribosylaminopyrimidine deaminase/5-amino-6-(5-phosphoribosylamino)uracil reductase RibD [K11752; EC 3.5.4.26, 1.1.1.193]
- adeC (E3Z27_06725): AdeC/AdeK/OprM family multidrug efflux complex outer membrane factor [K18139]
- E3Z27_13110: efflux transporter outer membrane subunit [K18139]
- adeC (E3Z27_16160): AdeC/AdeK/OprM family multidrug efflux complex outer membrane factor [K18139]
- E3Z27_18155: efflux transporter outer membrane subunit [K18139]
- E3Z27_17380: ABC transporter substrate-binding protein [K02035]
- E3Z27_17375: ABC transporter permease subunit [K02033]
- E3Z27_17370: ABC transporter permease subunit [K02034]
- E3Z27_17365: ATP-binding cassette domain-containing protein [K02031, K02032]
- yidC (E3Z27_28385): membrane protein insertase YidC [K03217]
- secE (E3Z27_25455): preprotein translocase subunit SecE [K03073]
- secG (E3Z27_03820): preprotein translocase subunit SecG [K03075]
- secY (E3Z27_25290): preprotein translocase subunit SecY [K03076]
- yajC (E3Z27_04880): preprotein translocase subunit YajC [K03210]
- ftsY (E3Z27_26690): signal recognition particle-docking protein FtsY [K03110]
- secB (E3Z27_01695): protein-export chaperone SecB [K03071]
- E3Z27_05190: signal recognition particle protein [K03106; EC 3.6.5.4]

Compounds on the reference map, across all species
Oxygen; Orthophosphate; Sulfate; Succinate semialdehyde; 4-Aminobutanoate; L-Noradrenaline; L-Adrenaline; L-Fucose; N-Butyryl-L-homoserine lactone; N-(3-Oxooctanoyl)homoserine lactone; N-Heptanoylhomoserine lactone; N-(3-Hydroxy-7-cis-tetradecenoyl)homoserine lactone; 2-Heptyl-3-hydroxy-quinolone; AI-2; 3',5'-Cyclic diGMP; CAI-1; N-Acyl-L-homoserine lactone; cis-11-Methyl-2-dodecenoic acid; 2-Heptyl-4(1H)-quinolone; N-(4-Coumaroyl)-L-homoserine lactone; (4S)-4-Hydroxy-5-phosphooxypentane-2,3-dione; N-(3-Hydroxybutanoyl)-L-homoserine lactone; N-Hexanoyl-L-homoserine lactone; N-(3-Oxohexanoyl)-L-homoserine lactone; N-Octanoyl-L-homoserine lactone; N-3-Hydroxyoctanoyl-L-homoserine lactone; N-3-Oxo-dodecanoyl-L-homoserine lactone; cis-2-Dodecenoic acid; AIP-1; CSP; CSP; Blp; SHP2; SHP3; cCF10; iCF10; cAD1; iAD1; ComX pheromone; PhrA pentapeptide; PhrC pentapeptide; PhrE pentapeptide; PhrF pentapeptide; PhrG pentapeptide; PhrH pentapeptide; PhrK pentapeptide; NprX peptide; PapR peptide; AIP-2; AIP-3; AIP-4; AgrD peptide; AgrD1 peptide; GBAP; R-THMF

Related pathways
- Flagellar assembly
